Clade-specific metabolism > Brassicaceae
Salvia bowleyana, MapMan bin assignment (PLAZA 5.0)

Identifier: 30.1
Parent bin: Clade-specific metabolism
Child terms with annotated genes: Clade-specific metabolism > Brassicaceae > glucosinolate biosynthesis (12); Clade-specific metabolism > Brassicaceae > glucosinolate degradation (3)

Clade-specific metabolism > Brassicaceae > glucosinolate biosynthesis (12):
SalBow1G0783, SalBow1G7183, SalBow2G1480, SalBow2G2766, SalBow3G1186, SalBow3G3468, SalBow5G3875, SalBow5G4117, SalBow6G1227, SalBow6G1819, SalBow6G5794, SalBow7G1960

Clade-specific metabolism > Brassicaceae > glucosinolate degradation (3):
- SalBow3G2689
- SalBow3G4101
- SalBow6G4975
